EMBL GEMs Mycobacterium fallax DSM 44179: Redox Metabolism
Organism: Mycobacterium fallax DSM 44179
6 reactions and 11 genes.
The model file names no subsystems; reactions are grouped by the subsystem or pathway that their identifiers have in BiGG, VMH, KEGG or MetaCyc, so a group may be only a fragment of its pathway.

1. BMNMSHS
   Mycothiol (reduced) + Bimane -> 2 H+ + Bimane conjugated mycothiol (mtb)  (cytosol)

2. Cys-1D-myo-inositol 2-deoxy-D-glucopyranoside synthase (CIGAMS)
   ATP + L-Cysteine + 1D-myo-inositol 2-deoxy-D-glucopyranoside -> AMP + 2 H+ + Diphosphate + Cys-1D-myo-inositol 2-deoxy-D-glucopyranoside  (cytosol)
   Genes: WP_085099359.1

3. CYTBD2
   2 H+ [cytosol] + Menaquinol 8 [cytosol] + 0.5 O2 [cytosol] -> H2O [cytosol] + Menaquinone 8 [cytosol] + 2 H+ [extracellular space]
   Genes: WP_085098322.1 and WP_085098325.1 and WP_085098328.1 and WP_085098331.1

4. Formyl coa hydrolase (FCOAH2), EC 3.1.2.10
   Formyl-CoA + H2O -> CoA + Formate + H+  (cytosol)
   Genes: WP_085094166.1

5. Peroxidase (multiple substrates) (PRDX), EC 1.11.1.7
   Hydrogen peroxide + Methanol -> Formaldehyde + 2 H2O  (cytosol)
   Genes: WP_085095769.1

6. Aldehyde dehydrogenase  formaldehyde  NAD (ALDD1), EC 1.2.1.46
   Formaldehyde + H2O + NAD+ -> Formate + 2 H+ + NADH  (cytosol)
   Genes: WP_085096985.1 or WP_085097433.1 or WP_085098727.1 or WP_085100652.1

Genes: WP_085096985.1, WP_085097433.1, WP_085098727.1, WP_085100652.1, WP_085099359.1, WP_085098322.1, WP_085098325.1, WP_085098328.1, WP_085098331.1, WP_085094166.1, WP_085095769.1